Hydrogen sulfide biosynthesis in Lyngbya aestuarii BL J

Class: Sulfur metabolism. Proteins placed by automatic annotation (unreviewed entries).

Sub-pathway: sulfite from sulfate
Step 1 of 3: sulfate adenylyltransferase (EC 2.7.7.4). Genes: sat (M595_6104, U7Q9U3)
  sulfate + ATP + H(+) = adenosine 5'-phosphosulfate + diphosphate [RHEA:18133]
Step 2 of 3: adenylyl-sulfate kinase (EC 2.7.1.25). Genes: cysC (M595_2540, U7QHW3)
  adenosine 5'-phosphosulfate + ATP = 3'-phosphoadenylyl sulfate + ADP + H(+) [RHEA:24152]
Step 3 of 3: phosphoadenylyl-sulfate reductase (thioredoxin) (EC 1.8.4.8). Genes: cysH (M595_1625, U7QPK5)
  [thioredoxin]-disulfide + sulfite + adenosine 3',5'-bisphosphate + 2 H(+) = [thioredoxin]-dithiol + 3'-phosphoadenylyl sulfate [RHEA:11724]
